FAD biosynthesis in Shouchella clausii KSM-K16

Class: Cofactor biosynthesis. Proteins placed by automatic annotation (unreviewed entries).

Sub-pathway: FAD from FMN
Step 1 of 1: FAD synthase (EC 2.7.7.2); riboflavin kinase (EC 2.7.1.26). Genes: ribC (ABC2224, Q5WFU6)
  FMN + ATP + H(+) = FAD + diphosphate [RHEA:17237]
  riboflavin + ATP = FMN + ADP + H(+) [RHEA:14357]
